# Coenzyme metabolism > tetrapyrrol biosynthesis > heme biosynthesis and modification

Organism: Glycine max
Source: MapMan bin assignment (PLAZA 5.0)

Coenzyme metabolism > tetrapyrrol biosynthesis > heme biosynthesis and modification > ferrochelatase (6):
- LOC100780533 (ferrochelatase-2, chloroplastic)
- LOC100785669 (ferrochelatase-2, chloroplastic)
- LOC100799066 (ferrochelatase-2, chloroplastic)
- LOC100803481 (ferrochelatase-2, chloroplastic)
- LOC100809157 (ferrochelatase-2, chloroplastic)
- LOC100813423 (ferrochelatase-2, chloroplastic)

Coenzyme metabolism > tetrapyrrol biosynthesis > heme biosynthesis and modification > heme oxygenase (3):
HO1, HO3, LOC100775684

Coenzyme metabolism > tetrapyrrol biosynthesis > heme biosynthesis and modification > phytochromobilin synthase (2):
- Glyma.14G009100
- LOC100791053 (phytochromobilin:ferredoxin oxidoreductase, chloroplastic)

Identifier: 7.12.5
Parent bin: Coenzyme metabolism > tetrapyrrol biosynthesis
Child terms with annotated genes: Coenzyme metabolism > tetrapyrrol biosynthesis > heme biosynthesis and modification > ferrochelatase (6); Coenzyme metabolism > tetrapyrrol biosynthesis > heme biosynthesis and modification > heme oxygenase (3); Coenzyme metabolism > tetrapyrrol biosynthesis > heme biosynthesis and modification > phytochromobilin synthase (2)
